A KEGG organism pathway
Organism: Modestobacter sp. L9-4 (Prokaryotes > Bacteria > Actinomycetota > Modestobacter)
The steps and any description are KEGG's general ones. This genome's genes are matched to them by orthology.
Only part of this genome's gene assignments is listed here.

## Reactions
* Chorismate => Anthranilate. Chorismate + L-Glutamine <=> Anthranilate + Pyruvate + L-Glutamate (R00986, EC 4.1.3.27). Catalysed by anthranilate synthase component I: KUM42_18830.

The pathway described above: Phenazine biosynthesis - Modestobacter sp. L9-4
KEGG pathway mom00405
Class: Metabolism > Biosynthesis of other secondary metabolites
